Pathway: Folate transport and metabolism - Agrobacterium pusense CFBP5875
KEGG pathway rpus04981
Organism: Agrobacterium pusense CFBP5875 (Prokaryotes > Bacteria > Alphaproteobacteria > Agrobacterium)
Projected from a reference pathway through KEGG orthologs, so not all of it need apply to this organism.
Class: Organismal Systems > Digestive system

[Genes]
* CFBP5875_17255: 5-formyltetrahydrofolate cyclo-ligase [K01934; EC 6.3.3.2]
* CFBP5875_08690: dihydrofolate reductase [K00287; EC 1.5.1.3]
* CFBP5875_04800: serine hydroxymethyltransferase [K00600; EC 2.1.2.1]
* CFBP5875_08695: thymidylate synthase [K00560; EC 2.1.1.45]
* metH (CFBP5875_09170): methionine synthase [K00548; EC 2.1.1.13]
